# Steroid degradation - Providencia manganoxydans
KEGG pathway pmag00984
Organism: Providencia manganoxydans (Prokaryotes > Bacteria > Enterobacteria > Providencia)
Projected from a reference pathway through KEGG orthologs, so not all of it need apply to this organism.
Only part of this genome's gene assignments is listed here.
Class: Metabolism > Xenobiotics biodegradation and metabolism

## Reactions
3-[(3aS,4S,5R,7aS)-5-Hydroxy-7a-methyl-1-oxooctahydro-1H-inden-4-yl]-3-oxopropanoyl-CoA => Acetyl-CoA + (3aS,4S,5R,7aS)-5-Hydroxy-7a-methyl-1-oxooctahydro-1H-indene-4-carboxyl-CoA. 3-[(3aS,4S,5R,7aS)-5-Hydroxy-7a-methyl-1-oxooctahydro-1H-inden-4-yl]-3-oxopropanoyl-CoA + CoA <=> (3aS,4S,5R,7aS)-5-Hydroxy-7a-methyl-1-oxooctahydro-1H-indene-4-carboxyl-CoA + Acetyl-CoA (R13479, EC 2.3.1.16). Catalysed by acetyl-CoA acyltransferase: fadA (JI723_03135), fadI (JI723_07665).
9-Carboxy-6-methyl-3,7-dioxononanoyl-CoA => Acetyl-CoA + 7-Carboxy-4-methyl-5-oxoheptanoyl-CoA. 9-Carboxy-6-methyl-3,7-dioxononanoyl-CoA + CoA <=> 7-Carboxy-4-methyl-5-oxoheptanoyl-CoA + Acetyl-CoA (R13483, EC 2.3.1.16). Catalysed by acetyl-CoA acyltransferase: fadA, fadI.
3,24-Dioxocholest-4-en-26-oyl-CoA => Propanoyl-CoA + 3-Oxochol-4-en-24-oyl-CoA. 3,24-Dioxocholest-4-en-26-oyl-CoA + CoA <=> 3-Oxochol-4-en-24-oyl-CoA + Propanoyl-CoA (R13467, EC 2.3.1.16). Catalysed by acetyl-CoA acyltransferase: fadA, fadI.
3,22-Dioxochol-4-en-24-oyl-CoA => Acetyl-CoA + 3-Oxopregnene-20-carboxyl-CoA. 3,22-Dioxochol-4-en-24-oyl-CoA + CoA <=> 3-Oxopregnene-20-carboxyl-CoA + Acetyl-CoA (R13471, EC 2.3.1.16). Catalysed by acetyl-CoA acyltransferase: fadA, fadI.
